A KEGG organism pathway
Organism: Acaryochloris marina (Prokaryotes > Bacteria > Cyanobacteriota > Acaryochloris)
Projected from a reference pathway through KEGG orthologs, so not all of it need apply to this organism.

Interactions and regulation (reference wiring, genes placed by orthology)
- Key: -> activation, -| inhibition, => induced expression, =| repressed expression, --- binding, -+- dissociation, ..> indirect effect, -/- lost interaction, ... state change.
- AM1_5077 [cheA] -> AM1_5076 [cheB]/AM1_5892 [cheBR] (phosphorylation)
- AM1_5076 [cheB]/AM1_5892 [cheBR] -> AM1_5078 [mcp] (demethylation, inhibition)
- AM1_5078 [mcp] -> the complex of AM1_4056 [cheW] + AM1_5077 [cheA]
- AM1_5892 [cheBR] -> AM1_5078 [mcp] (methylation, inhibition)

Genes
- AM1_5078: methyl-accepting chemotaxis signaling domain protein [K03406]
- AM1_5077: CheA signal transduction histidine kinase [K03407; EC 2.7.13.3]
- AM1_4056: CheW domain protein [K03408]
- AM1_5076: response regulator receiver, putative [K03412; EC 3.1.1.61, 3.5.1.44]
- AM1_5892: chemotaxis response regulator, putative [K13924; EC 2.1.1.80, 3.1.1.61]

Name of this pathway: Bacterial chemotaxis - Acaryochloris marina
KEGG pathway amr02030
Class: Cellular Processes > Cell motility
